A KEGG organism pathway
Organism: Desulfosudis oleivorans (Prokaryotes > Bacteria > Thermodesulfobacteriota > Desulfosudis)
The steps and any description are KEGG's general ones. This genome's genes are matched to them by orthology.

[Reaction sequence 1]
1. Sulfate <=> Adenylyl sulfate. ATP + Sulfate <=> Diphosphate + Adenylyl sulfate (R00529, EC 2.7.7.4). Catalysed by sulfate adenylyltransferase: Dole_1002, Dole_1013.
2. Adenylyl sulfate <=> Sulfite. AMP + Sulfite + FAD <=> Adenylyl sulfate + FADH2 (R08553, EC 1.8.99.2). Catalysed by adenylylsulfate reductase, subunit A: Dole_0998; adenylylsulfate reductase, subunit B: Dole_0997.
3. Sulfite <=> Protein-trisulfide. Protein-trisulfide + NAD+ + 3 H2O <=> Protein dithiol + Sulfite + NADH + H+ (R00861, EC 1.8.1.22). Catalysed by dissimilatory sulfite reductase alpha subunit: Dole_2669; dissimilatory sulfite reductase beta subunit: Dole_2670.
4. Protein-trisulfide <=> Hydrogen sulfide. Hydrogen sulfide + Protein dithiol + 2 p-Benzoquinone <=> Protein-trisulfide + 2 Hydroquinone (R13227, EC 1.8.5.10). Catalysed by [DsrC]-trisulfide reductase subunit M: Dole_0450; [DsrC]-trisulfide reductase subunit K: Dole_0451; [DsrC]-trisulfide reductase subunit J: Dole_0452; [DsrC]-trisulfide reductase subunit O: Dole_0453; [DsrC]-trisulfide reductase subunit P: Dole_0454.

[Further reactions]
Adenylyl sulfate => 3'-Phosphoadenylyl sulfate. ATP + Adenylyl sulfate <=> ADP + 3'-Phosphoadenylyl sulfate (R00509, EC 2.7.1.25). Catalysed by adenylylsulfate kinase: Dole_1363.
3'-Phosphoadenylyl sulfate => Adenylyl sulfate. 3'-Phosphoadenylyl sulfate + H2O <=> Adenylyl sulfate + Orthophosphate (R00508, EC 3.1.3.7). Catalysed by 3'(2'), 5'-bisphosphate nucleotidase: Dole_2032; bifunctional oligoribonuclease and PAP phosphatase NrnA: Dole_3032.
O-Succinyl-L-homoserine + Hydrogen sulfide => Succinate + L-Homocysteine. O-Succinyl-L-homoserine + Hydrogen sulfide <=> L-Homocysteine + Succinate (R01288, EC 2.5.1.48). Catalysed by cystathionine gamma-synthase: Dole_1401.
Thiosulfate => Sulfite. Thiosulfate + Cyanide ion <=> Sulfite + Thiocyanate (R01931, EC 2.8.1.1). Catalysed by thiosulfate/3-mercaptopyruvate sulfurtransferase: Dole_2805.
Thiosulfate <=> Hydrogen sulfide + Sulfite. Thiosulfate + Menaquinol <=> Sulfite + Hydrogen sulfide + Menaquinone (R10149, EC 1.8.5.5). Catalysed by thiosulfate reductase / polysulfide reductase chain A: Dole_0126.
L-Homoserine => O-Succinyl-L-homoserine. Succinyl-CoA + L-Homoserine <=> CoA + O-Succinyl-L-homoserine (R01777, EC 2.3.1.46). Catalysed by homoserine O-acetyltransferase/O-succinyltransferase: Dole_0752.
Trithionate + HO- + NAD+ + 2 H2O <=> 3 HSO3- + NADH + H+ (R00295, EC 1.8.1.22). Catalysed by dissimilatory sulfite reductase alpha subunit: Dole_2669; dissimilatory sulfite reductase beta subunit: Dole_2670.

[Other genes on the map]
Dole_0212: ABC-type nitrate/sulfonate/bicarbonate transport systems periplasmic components-like protein [K15553]
Dole_0213: binding-protein-dependent transport systems inner membrane component [K15554]

The pathway described above: Sulfur metabolism - Desulfosudis oleivorans
KEGG pathway dol00920
Class: Metabolism > Energy metabolism

[Modules complete in this genome]
Dissimilatory sulfate reduction, sulfate => H2S (M00596)
